polyvinyl alcohol degradation

Organism: Fragaria vesca subsp. Vesca
Source: Fvesca_vescaCyc enzyme list, placed on PMN pathways by enzyme name (computationally predicted pathway/genome database)

Identifier: PWY-6464
Pathway class: Alcohol Degradation
Evidence in the reference record: computational

Summary (from the reference record of this pathway):
Summary from MetaCyc:

Polyvinyl alcohol (PVA) is a water-soluble synthetic polymer that is used in paper and textile mills and in copolymers as a biodegradable segment. PVA is the only xenobiotic carbon-chain polymer that is known to be biodegradable at high molecular weights [PMID 16804170]. The pathway for its degradation has been studied in several organisms, including Brevundimonas vesicularis [PMID 820265], Alcaligenes faecalis, Pseudomonas sp. strain VM15C [PMID 16347841, 10746768] and Sphingopyxis sp. 113P3 [PMID 15817792].

The major route of polyvinyl alcohol(n) degradation involves its importation into the periplasm, where it is oxidized by polyvinyl alcohol dehydrogenase (cytochrome) to oxidized polyvinyl alcohol(n), which is then hydrolyzed by oxidized polyvinylalcohol hydrolase, releasing acetate monomers. A PVA oxidase enzyme has also been reported n earlier works [PMID 16346065, 16346711]. However, it is not clear whether this enzyme actually exists.

PVA dehydrogenase enzymes have been purified from several organisms including Sphingopyxis sp. 113P3, and all appear to be quinohaemoprotein that contain pyrroloquinoline quinone. The enzymes show a somewhat broad substrate specificity with 1, 3-diols, although PVA is the most favorable substrate.

The genes encoding these enzymes have been cloned from several organisms [PMID 16804170, 8782398, 10746768, 15817792]. In addition, the gene encoding the native cytochrome c from Sphingopyxis sp. 113P3 has been cloned and expressed in Escherichia coli. The recombinant cytochrome c was fully reduced by PVA when coupled with a catalytic amount of the recombinant PVA dehydrogenase, suggesting that the cytochrome c is the physiological primary electron acceptor for the enzyme and that PVA dehydrogenation is linked with the respiratory chain in Sphingopyxis sp. 113P3 [PMID 18343342].

In Sphingopyxis sp. 113P3 the genes encoding oxidized polyvinylalcohol hydrolase (G-11879), polyvinyl alcohol dehydrogenase (cytochrome) (G-11878) and cytochrome c (cytC) are located in a single operon on a megaplasmid. The operon is constitutively expressed, although expression is enhanced by PVA [PMID 18214469].

Reaction steps:
1. polyvinyl alcohol(n) + 2n oxidized c-type cytochrome => oxidized polyvinyl alcohol(n) + 2n reduced c-type cytochrome + 2n H+ (EC 1.1.2.6; RXN-11316)
   enzyme: polyvinyl alcohol dehydrogenase, encoded by FvH4_6g49090, FvH4_6g49110, FvH4_6g49111, FvH4_4g31710
2. oxidized polyvinyl alcohol(n) + H2O => oxidized polyvinyl alcohol(n) + acetate (RXN-11317)
   no enzyme is linked to this step in the database

Genes (4): FvH4_6g49090, FvH4_6g49110, FvH4_6g49111, FvH4_4g31710
